16bestgem Undaria pinnatifida: 3,8-divinyl-chlorophyllide a biosynthesis I (aerobic, light-dependent)
Organism: Undaria pinnatifida
6 reactions and 18 genes.

1. chlorophyllide-a:NADP+ 7,8-oxidoreductase
   3,8-divinyl protochlorophyllide a + NADPH + H+ + hν => NADP+ + chlorophyllide a2  (cytosol)
   Genes: UNPIN0386CG0180

2. Uroporphyrinogen-III carboxy-lyase
   uroporphyrinogen-III + 4 H+ => coproporphyrinogen III + 4 CO2  (cytosol)
   Genes: (UNPIN0014CG0330) or (UNPIN0113CG0300) or (UNPIN0752CG0040) or (UNPIN0113CG0340)

3. Coproporphyrinogen:oxygen oxidoreductase(decarboxylating)
   coproporphyrinogen III + dioxygen + 2 H+ => protoporphyrinogen IX + 2 CO2 + 2 H2O  (cytosol)
   Genes: predicted_Ecto_sp6_S_contig35_10325_1_vs_LG00;predicted_E_siliculosus_1a_M_contig25_7740_1_vs_LG26;predicted_C_linearis_contig111_1497_1_vs_LG26;predicted_E_fasciculatus_M_contig47_13573_1_vs_LG00;predicted_S_promiscuus_M_contig22_6479_1_vs_LG00;predicted_C_linearis_contig21_5490_1_vs_LG00;predicted_E_crouaniorum_2c_M_contig3_9193_1_vs_LG00;predicted_E_fasciculatus_M_contig158_4333_1_vs_LG26;predicted_E_crouaniorum_2c_M_contig22_6719_1_vs_LG26;predicted_S_promiscuus_M_contig21_6280_1_vs_LG26;predicted_S_latissima_F_contig89_16737_1_vs_LG26;predicted_E_siliculosus_1a_M_contig58_13593_1_vs_LG00;predicted_Ecto_sp6_S_contig142_3728_1_vs_LG26

4. Protoporphyrinogen-IX:oxygen oxidoreductase
   protoporphyrinogen IX + 3 dioxygen => protoporphyrin IX + 3 hydrogen peroxide  (cytosol)
   Genes: (UNPIN1324CG0020 and UNPIN1324CG0030 and UNPIN1324CG0010 and UNPIN0320CG0140 and UNPIN0522CG0080 and UNPIN0522CG0090) or (UNPIN0014CG0220)

5. Mg-protoporphyrin IX magnesium-lyase
   ATP + protoporphyrin IX + Mg2+ + H2O => 3 H+ + Mg-protoporphyrin + phosphate + ADP  (cytosol)
   Genes: (UNPIN0054CG0100) or (UNPIN0031CG0130) or (UNPIN0484CG0140) or (UNPIN0186CG0070)

6. S-adenosyl-L-methionine:magnesium-protoporphyrin-IX
   S-adenosyl-L-methionine + Mg-protoporphyrin => S-adenosyl-L-homocysteine + magnesium-protoporphyrin IX 13-monomethyl ester  (cytosol)
   Genes: UNPIN1236CG0010

Genes: UNPIN1324CG0020, UNPIN1324CG0030, UNPIN1324CG0010, UNPIN0320CG0140, UNPIN0522CG0080, UNPIN0522CG0090, UNPIN0014CG0220, UNPIN0386CG0180, UNPIN1236CG0010, predicted_Ecto_sp6_S_contig35_10325_1_vs_LG00;predicted_E_siliculosus_1a_M_contig25_7740_1_vs_LG26;predicted_C_linearis_contig111_1497_1_vs_LG26;predicted_E_fasciculatus_M_contig47_13573_1_vs_LG00;predicted_S_promiscuus_M_contig22_6479_1_vs_LG00;predicted_C_linearis_contig21_5490_1_vs_LG00;predicted_E_crouaniorum_2c_M_contig3_9193_1_vs_LG00;predicted_E_fasciculatus_M_contig158_4333_1_vs_LG26;predicted_E_crouaniorum_2c_M_contig22_6719_1_vs_LG26;predicted_S_promiscuus_M_contig21_6280_1_vs_LG26;predicted_S_latissima_F_contig89_16737_1_vs_LG26;predicted_E_siliculosus_1a_M_contig58_13593_1_vs_LG00;predicted_Ecto_sp6_S_contig142_3728_1_vs_LG26, UNPIN0054CG0100, UNPIN0031CG0130, UNPIN0484CG0140, UNPIN0186CG0070, UNPIN0014CG0330, UNPIN0113CG0300, UNPIN0752CG0040, UNPIN0113CG0340